One subsystem of KBase model GCF_000828715.1, a genome-scale metabolic model of Winogradskyella sp. PG-2: 4 reactions and 5 genes.
The model file names no subsystems; reactions are grouped by the subsystem or pathway that their identifiers have in BiGG, VMH, KEGG or MetaCyc, so a group may be only a fragment of its pathway.

reaction | equation | compartment | EC | gene rule | PMID
3-Hydroxypropionyl-CoA hydro-lyase | 3-Hydroxypropanoyl-CoA ⇌ H2O + Acrylyl-CoA | cytosol | 4.2.1.116, 4.2.1.17 | WPG_RS03360 and WPG_RS06990 | -
L-aspartate 1-carboxy-lyase (beta-alanine-forming) | L-Aspartate + H+ → CO2 + beta-Alanine | cytosol | 4.1.1.11, 4.1.1.15 | WPG_RS07685 | -
3-aminopropanal:NAD+ oxidoreductase | NADH + 2 H+ + beta-Alanine ⇌ H2O + NAD + 3-Aminopropanal | cytosol | 1.2.1.-, 1.2.1.19, 1.2.1.3 | WPG_RS04565 | -
(R)-Pantoate:beta-alanine ligase (AMP-forming) | ATP + beta-Alanine + Pantoate → PPi + AMP + 2 H+ + PAN | cytosol | 6.3.2.1 | WPG_RS07680 | -

Subsystem: beta-Alanine metabolism